Hydrogen sulfide biosynthesis in Aspergillus avenaceus

Class: Sulfur metabolism. Proteins placed by automatic annotation (unreviewed entries).

Sub-pathway: sulfite from sulfate
Step 1 of 3: sulfate adenylyltransferase (EC 2.7.7.4); adenylyl-sulfate kinase (EC 2.7.1.25). Genes: MET3 (BDV25DRAFT_151952, A0A5N6U002)
  sulfate + ATP + H(+) = adenosine 5'-phosphosulfate + diphosphate [RHEA:18133]
  adenosine 5'-phosphosulfate + ATP = 3'-phosphoadenylyl sulfate + ADP + H(+) [RHEA:24152]
Step 2 of 3: adenylyl-sulfate kinase (EC 2.7.1.25). Genes: BDV25DRAFT_167070 (A0A5N6TD82)
  adenosine 5'-phosphosulfate + ATP = 3'-phosphoadenylyl sulfate + ADP + H(+) [RHEA:24152]
